MAPK signaling pathway - Pyxicephalus adspersus (African bullfrog)
KEGG pathway pads04010
Organism: Pyxicephalus adspersus (African bullfrog) (Eukaryotes > Animals > Amphibians > Anura)
Genes are placed on KEGG's reference pathway by orthology. The organism may not use every step.
Only part of this genome's gene assignments is listed here.
Class: Environmental Information Processing > Signal transduction

Interactions and regulation (reference wiring, genes placed by orthology):
* 3',5'-Cyclic AMP activates RAPGEF2 and PRKACA/PRKACB.
* RAPGEF2 activates HRAS group (HRAS, KRAS, NRAS, RRAS2, RRAS, MRAS, 140341425 [KRAS]).
* HRAS group activates BRAF, RAF1 and ARAF.
* ARAF activates MAP2K1 by phosphorylation.
* MAP2K1 phosphorylates MAPK1.
* MAPK1 binds LAMTOR3.
* MAPK1 phosphorylates 140333126 [MAPT], STMN1, 140341768 [PLA2G4]/140341858 [PLA2G4], MKNK1/140326399 [MKNK], RPS6KA1/RPS6KA3/RPS6KA6, ELK1/140342857 [ELK1], ELK4 and the complex of MYC + MAX.
* LAMTOR3 binds MAP2K1.
* RPS6KA1/RPS6KA3/RPS6KA6 phosphorylates ATF4/140337329 [ATF4].
* MKNK1/140326399 [MKNK] phosphorylates ATF4/140337329 [ATF4].
* RAF1 phosphorylates MAP2K1.
* BRAF phosphorylates MAP2K1.
* PRKACA/PRKACB phosphorylates RAP1B/140321086 [RAP1B].
* RAP1B/140321086 [RAP1B] activates BRAF.
* Diacylglycerol activates PRKCA/PRKCB/PRKCG and PRKACA/PRKACB.
* PRKCA/PRKCB/PRKCG phosphorylates HRAS group and RAF1.
* CACNA1A group (CACNA1A, CACNA1B, CACNA1C, CACNA1D, CACNA1E, CACNA1F, CACNA1G, CACNA1H, CACNA1I, CACNA1S, CACNA2D1, CACNA2D2, CACNA2D3, CACNA2D4, CACNG1, CACNG3, CACNG4, CACNG5, CACNG6, CACNG7) is linked to RASGRF1/RASGRF2 and RASGRP1 group (RASGRP1, RASGRP4, RASGRP2, RASGRP3) via Calcium cation.
* RASGRP1 group activates HRAS group.
* RASGRF1/RASGRF2 activates HRAS group.
* EGF group (EGF, AREG, FGF2, FGF18, FGF7, FGF6, FGF9, FGF5, FGF20, FGF10, FGF4, FGF3, FGF8, FGF16, FGF19, FGF21, FGF23, NGF, BDNF, NTF3, NTF4, INS, IGF1, IGF2, PDGFA, PDGFB, PDGFD, PDGFC, KITLG, VEGFA, VEGFC, VEGFD, HGF, ANGPT1, ANGPT2, EFNA2, EFNA5, EFNA4, EFNA1, EFNA3, GDNF, ARTN, 140339561 [TGFA], 140326704 [EREG], 140340890 [IGF2], 140336654 [ANGPT2]) activates EGFR group (EGFR, ERBB2, ERBB3, ERBB4, FGFR1, FGFR2, FGFR3, FGFR4, NGFR, NTRK1, NTRK2, INSR, IGF1R, PDGFRA, PDGFRB, CSF1R, KIT, FLT3, FLT1, FLT4, KDR, MET, TEK, EPHA2, RET, 140332382 [FGFR1], 140332137 [NGFR], 140344309 [FLT1]).
* GNG12 activates RASA2.
* RASA2 inhibits HRAS group.
* SOS1/SOS2 binds GRB2.
* SOS1/SOS2 activates HRAS group.
* GRB2 binds EGFR group.
* NF1 inhibits HRAS group.
* RASA1 inhibits HRAS group.
* PTPN5/DUSP3 inhibits MAPK1 by dephosphorylation.
* DUSP1 group (DUSP1, DUSP16, DUSP4, DUSP5, DUSP6, DUSP10, 140336955 [DUSP2S], 140340514 [DUSP2S], 140337662 [DUSP10]) inhibits MAPK1 by dephosphorylation.
* HSPA8/140340325 [HSPA1_6_8] inhibits MAPK10/140338800 [JNK].
* MAPK10/140338800 [JNK] binds MAPK8IP3 and CRKL/CRK.
* MAPK10/140338800 [JNK] phosphorylates JUN/FOS, JUND, ELK1/140342857 [ELK1] and 140322625 [TP53].
* MAPK10/140338800 [JNK] inhibits NFATC1 and NFATC3 by phosphorylation.
* PPP3CC group (PPP3CC, PPP3CA, PPP3CB, PPP3R1) dephosphorylates NFATC1 and NFATC3.
* The complex of ELK4 + ELK1/140342857 [ELK1] induces expression of FOS.
* RAC1 group (RAC1, CDC42, RAC2, RAC3) activates PAK2.
* PAK2 phosphorylates MAP3K2/MAP3K3/140331500 [MAP3K3].
* MAP3K9/MAP3K10 phosphorylates MAP2K7.
* MAP2K7 binds MAPK8IP3.
* MAP2K7 phosphorylates MAPK10/140338800 [JNK].
* PPM1A inhibits MAP2K6, MAP2K7 and MAP2K4 by dephosphorylation.
* MAP2K4 binds MAPK8IP3, CRKL/CRK, FLNA and ARRB2/140321791 [ARRB].
* MAP2K4 phosphorylates MAPK10/140338800 [JNK].
* MAP2K6 phosphorylates 140324054 [P38].
* 140324054 [P38] phosphorylates ATF2, ELK1/140342857 [ELK1], 140322625 [TP53], ELK4, DDIT3, MAX, MEF2C, MAPKAPK5, MAPKAPK2/MAPKAPK3, 140337802 [RPS6KA4] and CDC25B.
* 140337802 [RPS6KA4] phosphorylates ATF4/140337329 [ATF4].
* MAPKAPK2/MAPKAPK3 phosphorylates HSPB1 and ATF4/140337329 [ATF4].
* MAPKAPK5 phosphorylates HSPB1.
* MAPK8IP1 binds MAPK10/140338800 [JNK], MAP2K7 and MAP4K1.
* DUSP16 group (DUSP16, DUSP4, DUSP5, DUSP10, 140336955 [DUSP2S], 140340514 [DUSP2S], 140337662 [DUSP10]) inhibits MAPK10/140338800 [JNK] and 140324054 [P38] by dephosphorylation.
* MECOM inhibits MAPK10/140338800 [JNK].
* 140324820 [IL1B] activates IL1RAP/140332442 [IL1R1].
* IL1RAP/140332442 [IL1R1] activates MYD88.
* MYD88 activates IRAK1/IRAK4.
* IRAK1/IRAK4 indirectly activates 140338091 [TRAF6].
* 140338091 [TRAF6] binds TAB1.
* TAB1 activates MAP3K7.
* MAP3K7 phosphorylates MAP3K14, CHUK/IKBKB/IKBKG, MAP2K6 and NLK/140334911 [NLK].
* CHUK/IKBKB/IKBKG acts indirectly on NFKB1/NFKB2/140338519 [RELA].
* MAP3K14 acts indirectly on NFKB1/NFKB2/140338519 [RELA].
* MAP3K14 phosphorylates CHUK/IKBKB/IKBKG.
* FASLG activates FAS/140338120 [TNFRSF6].
* FAS/140338120 [TNFRSF6] activates DAXX.
* DAXX activates MAP3K5.
* MAP3K5 phosphorylates MAP2K6.
* TGFB1/140329539 [TGFB2] activates TGFBR2/TGFBR1/140335333 [TGFBR2].
* TGFBR2/TGFBR1/140335333 [TGFBR2] activates DAXX.
* TRADD activates TRAF2.
* TRADD indirectly activates 140321132 [CASP3]/140327009 [CASP3].
* 140321132 [CASP3]/140327009 [CASP3] activates 140333283 [STK4] and PAK2.
* TRAF2 activates MAP3K5 and TAB1.
* MAP3K13 phosphorylates MAP2K7.
* MAP3K20 phosphorylates MAP2K7.
* AKT1/AKT2 inhibits MAP3K5 and MAP2K4 by phosphorylation.
* PTPN5/DUSP3 inhibits MAPK10/140338800 [JNK] and 140324054 [P38] by dephosphorylation.
* GADD45B/GADD45G/GADD45A activates MAP3K4.
* MAP3K4 activates MAP2K6 by phosphorylation.
* TAB2 binds 140338091 [TRAF6].
* TAB2 activates MAP3K7.
* TAOK3/TAOK2/TAOK1 activates MAP2K6 by phosphorylation.
* PPM1B inhibits MAP3K7 by dephosphorylation.
* PPP5C inhibits MAP3K5 by dephosphorylation.
* MAP2K5 phosphorylates MAPK7.
* MAPK7 phosphorylates NR4A1.

Genes:
* 140321132: caspase-3-like [K02187; EC 3.4.22.56]
* 140327009: caspase-3-like [K02187; EC 3.4.22.56]
* DAXX (140344296): death-associated protein 6 [K02308]
* NFKB1 (140326757): nuclear factor NF-kappa-B p105 subunit [K02580]
* NGF (140340924): nerve growth factor, beta [K02582]
* 140332137: tumor necrosis factor receptor superfamily member 16 [K02583]
* NGFR (140333213): tumor necrosis factor receptor superfamily member 16 [K02583]
* PRKCA (140332860): classical protein kinase C alpha type [K02677; EC 2.7.11.13]
* HRAS (140337828): GTPase HRas [K02833]
* SOS1 (140329068): son of sevenless [K03099]
* SOS2 (140342660): son of sevenless [K03099]
* 140343688: tumor necrosis factor-like [K03156]
* TRADD (140338591): tumor necrosis factor receptor type 1-associated DEATH domain protein [K03171]
* TRAF2 (140343246): TNF receptor-associated factor 2 [K03173; EC 2.3.2.27]
* 140338091: TNF receptor-associated factor 6 [K03175; EC 2.3.2.27]
* NTRK1 (140341990): neurotrophic tyrosine kinase receptor type 1 [K03176; EC 2.7.10.1]
* 140340325: heat shock 70kDa protein 1/6/8 [K03283]
* HSPA8 (140341377): heat shock 70kDa protein 1/6/8 [K03283]
* CACNA1A (140322855): voltage-dependent calcium channel P/Q type alpha-1A [K04344]
* PRKACA (140323007): protein kinase A [K04345; EC 2.7.11.11]
* PRKACB (140336444): protein kinase A [K04345; EC 2.7.11.11]
* GNG12 (140336393): guanine nucleotide-binding protein G(I)/G(S)/G(O) subunit gamma-12 [K04347]
* PPP3CC (140323076): serine/threonine-protein phosphatase 2B catalytic subunit [K04348; EC 3.1.3.16]
* PPP3CA (140326755): serine/threonine-protein phosphatase 2B catalytic subunit [K04348; EC 3.1.3.16]
* PPP3CB (140338841): serine/threonine-protein phosphatase 2B catalytic subunit [K04348; EC 3.1.3.16]
* RASGRF1 (140324536): Ras-specific guanine nucleotide-releasing factor 1 [K04349]
* RASGRP1 (140341805): RAS guanyl-releasing protein 1 [K04350]
* RASGRP4 (140344130): RAS guanyl-releasing protein 1 [K04350]
* RASA1 (140334077): Ras GTPase-activating protein 1 [K04352]
* BDNF (140337950): brain-derived neurotrophic factor [K04355]
* NTF3 (140323350): neurotrophin 3 [K04356]
* EGF (140326799): epidermal growth factor [K04357]
* FGF18 (140323586): (RefSeq) fibroblast growth factor 18 [K04358]
* FGF7 (140324485): (RefSeq) fibroblast growth factor 7 [K04358]
* FGF6 (140324992): (RefSeq) fibroblast growth factor 6 [K04358]
* FGF9 (140326409): (RefSeq) fibroblast growth factor 9 [K04358]
* FGF5 (140327744): (RefSeq) fibroblast growth factor 5 [K04358]
* FGF20 (140327801): (RefSeq) fibroblast growth factor 20 [K04358]
* FGF10 (140332380): (RefSeq) fibroblast growth factor 10 [K04358]
* FGF4 (140338624): (RefSeq) fibroblast growth factor 4 [K04358]
* FGF3 (140338625): (RefSeq) fibroblast growth factor 3 [K04358]
* FGF8 (140339282): (RefSeq) fibroblast growth factor 8 isoform X1 [K04358]
* FGF16 (140344052): (RefSeq) fibroblast growth factor 16 [K04358]
* PDGFA (140335295): (RefSeq) platelet-derived growth factor subunit A isoform X1 [K04359]
* NTRK2 (140325954): neurotrophic tyrosine kinase receptor type 2 [K04360; EC 2.7.10.1]
* EGFR (140331320): epidermal growth factor receptor [K04361; EC 2.7.10.1]
* FGFR1 (140323052): (RefSeq) fibroblast growth factor receptor 1 isoform X1 [K04362; EC 2.7.10.1]
* 140332382: fibroblast growth factor receptor 1-like [K04362; EC 2.7.10.1]
* PDGFRA (140327071): platelet-derived growth factor receptor alpha [K04363; EC 2.7.10.1]
* GRB2 (140325851): growth factor receptor-bound protein 2 [K04364]
* BRAF (140323280): B-Raf proto-oncogene serine/threonine-protein kinase [K04365; EC 2.7.11.1]
* RAF1 (140337318): RAF proto-oncogene serine/threonine-protein kinase [K04366; EC 2.7.11.1]
* MAP2K1 (140324577): mitogen-activated protein kinase kinase 1 [K04368; EC 2.7.12.2]
* LAMTOR3 (140326749): ragulator complex protein LAMTOR3 [K04370]
* MAPK1 (140333761): mitogen-activated protein kinase 1/3 [K04371; EC 2.7.11.24]
* 140326399: MAP kinase interacting serine/threonine kinase [K04372; EC 2.7.11.1]
* MKNK1 (140336273): MAP kinase interacting serine/threonine kinase [K04372; EC 2.7.11.1]
* RPS6KA1 (140337663): ribosomal protein S6 kinase alpha-1/2/3/6 [K04373; EC 2.7.11.1]
* RPS6KA3 (140342154): ribosomal protein S6 kinase alpha-1/2/3/6 [K04373; EC 2.7.11.1]
* RPS6KA6 (140343769): ribosomal protein S6 kinase alpha-1/2/3/6 [K04373; EC 2.7.11.1]
* ATF4 (140337328): cyclic AMP-dependent transcription factor ATF-4 [K04374]
* 140337329: cyclic AMP-dependent transcription factor ATF-4 [K04374]
* 140342857: ETS domain-containing protein Elk-1 [K04375]
* ELK1 (140344507): ETS domain-containing protein Elk-1 [K04375]
* ELK4 (140340079): ETS domain-containing protein Elk-4 [K04376]
* MYC (140330498): Myc proto-oncogene protein [K04377]
* FOS (140342152): proto-oncogene protein c-fos [K04379]
* 140333126: microtubule-associated protein tau [K04380]
* STMN1 (140338765): stathmin 1 [K04381]
* 140332442: interleukin 1 receptor type I [K04386]
* TGFBR2 (140331392): TGF-beta receptor type-2 [K04388; EC 2.7.11.30]
* 140335333: TGF-beta receptor type-2 [K04388; EC 2.7.11.30]
* FASLG (140336217): tumor necrosis factor ligand superfamily member 6 [K04389]
* 140338120: tumor necrosis factor receptor superfamily member 6 [K04390]
* FAS (140339965): tumor necrosis factor receptor superfamily member 6 [K04390]
* RAC1 (140335932): Ras-related C3 botulinum toxin substrate 1 [K04392]
* CDC42 (140340749): cell division control protein 42 [K04393]
* GADD45B (140326430): growth arrest and DNA-damage-inducible protein [K04402]
* GADD45G (140333383): growth arrest and DNA-damage-inducible protein [K04402]
* GADD45A (140336392): growth arrest and DNA-damage-inducible protein [K04402]
* TAB1 (140337383): TAK1-binding protein 1 [K04403]
* TAB2 (140329839): TAK1-binding protein 2 [K04404]
* MAP4K3 (140329082): mitogen-activated protein kinase kinase kinase kinase 3 [K04406; EC 2.7.11.1]
* MAP4K4 (140324998): mitogen-activated protein kinase kinase kinase kinase 4 [K04407; EC 2.7.11.1]
* NRK (140343888): mitogen-activated protein kinase kinase kinase kinase 4 [K04407; EC 2.7.11.1]
* MAP4K1 (140343918): mitogen-activated protein kinase kinase kinase kinase 1 [K04408; EC 2.7.11.1]
* PAK2 (140328230): p21-activated kinase 2 [K04410; EC 2.7.11.1]
* 140333283: serine/threonine kinase 4 [K04411]
* MAP3K9 (140342602): mitogen-activated protein kinase kinase kinase 9 [K04417; EC 2.7.11.25]
* MAP3K10 (140343980): mitogen-activated protein kinase kinase kinase 10 [K04418; EC 2.7.11.25]
* MAP3K2 (140335380): mitogen-activated protein kinase kinase kinase 2 [K04420; EC 2.7.11.25]
* 140331500: mitogen-activated protein kinase kinase kinase 3 [K04421; EC 2.7.11.25]
* MAP3K3 (140333117): mitogen-activated protein kinase kinase kinase 3 [K04421; EC 2.7.11.25]
* MAP3K13 (140335733): mitogen-activated protein kinase kinase kinase 13 [K04422; EC 2.7.11.25]
* MAP3K20 (140335601): sterile alpha motif and leucine zipper containing kinase AZK [K04424; EC 2.7.11.25]
* MAP3K5 (140328975): mitogen-activated protein kinase kinase kinase 5 [K04426; EC 2.7.11.25]
* MAP3K7 (140328800): mitogen-activated protein kinase kinase kinase 7 [K04427; EC 2.7.11.25]
* MAP3K4 (140329030): mitogen-activated protein kinase kinase kinase 4 [K04428; EC 2.7.11.25]
* TAOK3 (140333933): thousand and one amino acid protein kinase [K04429; EC 2.7.11.1]
* TAOK2 (140334922): thousand and one amino acid protein kinase [K04429; EC 2.7.11.1]
* TAOK1 (140343771): thousand and one amino acid protein kinase [K04429; EC 2.7.11.1]
* MAP2K4 (140325351): mitogen-activated protein kinase kinase 4 [K04430; EC 2.7.12.2]
* MAP2K7 (140323020): mitogen-activated protein kinase kinase 7 [K04431; EC 2.7.12.2]
* MAP2K6 (140325554): mitogen-activated protein kinase kinase 6 [K04433; EC 2.7.12.2]
* MAPK8IP1 (140338038): mitogen-activated protein kinase 8 interacting protein 1 [K04434]
* MAPK8IP3 (140335225): mitogen-activated protein kinase 8 interacting protein 3 [K04436]
* FLNA (140343162): filamin-A [K04437]
* CRKL (140333719): C-crk adapter molecule crk [K04438]
* CRK (140343065): C-crk adapter molecule crk [K04438]
* 140321791: beta-arrestin [K04439]
* ARRB2 (140322813): beta-arrestin [K04439]
* MAPK10 (140326657): mitogen-activated protein kinase 8/9/10 (c-Jun N-terminal kinase) [K04440; EC 2.7.11.24]
* 140338800: mitogen-activated protein kinase 8/9/10 (c-Jun N-terminal kinase) [K04440; EC 2.7.11.24]
* 140324054: mitogen-activated protein kinase 12-like [K04441; EC 2.7.11.24]
* MAPKAPK5 (140333872): mitogen-activated protein kinase-activated protein kinase 5 [K04442; EC 2.7.11.1]
* MAPKAPK2 (140331065): mitogen-activated protein kinase-activated protein kinase 2 [K04443; EC 2.7.11.1]
* MAPKAPK3 (140336918): mitogen-activated protein kinase-activated protein kinase 3 [K04444; EC 2.7.11.1]
* NFATC1 (140330942): nuclear factor of activated T-cells, cytoplasmic 1 [K04446]
* JUN (140336345): transcription factor AP-1 [K04448]
* JUND (140326500): transcription factor jun-D [K04449]
* ATF2 (140335614): cyclic AMP-dependent transcription factor ATF-2 [K04450]
* 140322625: tumor protein p53 [K04451]
* DDIT3 (140328087): DNA damage-inducible transcript 3 [K04452]
* MAX (140341603): Max protein [K04453]
* MEF2C (140334074): MADS-box transcription enhancer factor 2C [K04454]
* HSPB1 (140334531): heat shock protein beta-1 [K04455]
* AKT1 (140342598): RAC serine/threonine-protein kinase [K04456; EC 2.7.11.1]
* AKT2 (140344076): RAC serine/threonine-protein kinase [K04456; EC 2.7.11.1]
* PPM1A (140342266): protein phosphatase 1A [K04457; EC 3.1.3.16]
* DUSP16 (140323161): dual specificity protein phosphatase [K04459; EC 3.1.3.16, 3.1.3.48]
* DUSP4 (140326554): dual specificity protein phosphatase [K04459; EC 3.1.3.16, 3.1.3.48]
* 140336955: dual specificity protein phosphatase [K04459; EC 3.1.3.16, 3.1.3.48]
* DUSP5 (140339255): dual specificity protein phosphatase [K04459; EC 3.1.3.16, 3.1.3.48]
* 140340514: dual specificity protein phosphatase [K04459; EC 3.1.3.16, 3.1.3.48]
* PPP5C (140343757): serine/threonine-protein phosphatase 5 [K04460; EC 3.1.3.16]
* PPM1B (140329466): protein phosphatase 1B [K04461; EC 3.1.3.16]
* MECOM (140328460): [histone H3]-lysine9 N-methyltransferase (ecotropic virus integration site 1 protein) [K04462; EC 2.1.1.367]
* MAP2K5 (140324564): mitogen-activated protein kinase kinase 5 [K04463; EC 2.7.12.2]
* MAPK7 (140334830): mitogen-activated protein kinase 7 [K04464; EC 2.7.11.24]
* NR4A1 (140329411): nuclear receptor subfamily 4 group A member 1 [K04465]
* MAP3K14 (140333160): mitogen-activated protein kinase kinase kinase 14 [K04466; EC 2.7.11.25]
* CHUK (140339569): inhibitor of nuclear factor kappa-B kinase subunit alpha [K04467; EC 2.7.11.10]
* NLK (140334373): nemo like kinase [K04468; EC 2.7.11.24]
* 140334911: nemo like kinase [K04468; EC 2.7.11.24]
* NFKB2 (140339280): nuclear factor of kappa light polypeptide gene enhancer in B-cells 2 [K04469]
* 140324820: interleukin-1 beta-like [K04519]
* INS (140338531): insulin [K04526]
* INSR (140326252): insulin receptor [K04527; EC 2.7.10.1]
* TGFBR1 (140331175): TGF-beta receptor type-1 [K04674; EC 2.7.11.30]
* IL1RAP (140328546): interleukin 1 receptor accessory protein [K04723]
* MYD88 (140332092): myeloid differentiation primary response protein MyD88 [K04729]
* IRAK1 (140344328): interleukin-1 receptor-associated kinase 1 [K04730; EC 2.7.11.1]
* IRAK4 (140323975): interleukin-1 receptor-associated kinase 4 [K04733; EC 2.7.11.1]
* 140338519: transcription factor p65 [K04735]
* CACNA1B (140344404): voltage-dependent calcium channel N type alpha-1B [K04849]
* CACNA1C (140323178): voltage-dependent calcium channel L type alpha-1C [K04850]
* CACNA1D (140337475): voltage-dependent calcium channel L type alpha-1D [K04851]
* CACNA1E (140336583): voltage-dependent calcium channel R type alpha-1E [K04852]
* CACNA1F (140344617): voltage-dependent calcium channel L type alpha-1F [K04853]
* CACNA1G (140325494): voltage-dependent calcium channel T type alpha-1G [K04854]
* CACNA1H (140335090): voltage-dependent calcium channel T type alpha-1H [K04855]
* CACNA1I (140337498): voltage-dependent calcium channel T type alpha-1I [K04856]
* CACNA1S (140339585): voltage-dependent calcium channel L type alpha-1S [K04857]
* CACNA2D1 (140322487): voltage-dependent calcium channel alpha-2/delta-1 [K04858]
* CACNA2D2 (140336920): voltage-dependent calcium channel alpha-2/delta-2 [K04859]
* CACNA2D3 (140337272): voltage-dependent calcium channel alpha-2/delta-3 [K04860]
* CACNA2D4 (140323182): voltage-dependent calcium channel alpha-2/delta-4 [K04861]
* CACNG1 (140332863): voltage-dependent calcium channel gamma-1 [K04866]
* CACNG3 (140335155): voltage-dependent calcium channel gamma-3 [K04868]
* CACNG4 (140334297): voltage-dependent calcium channel gamma-4 [K04869]
* CACNG5 (140332861): voltage-dependent calcium channel gamma-5 [K04870]
* CACNG6 (140340378): voltage-dependent calcium channel gamma-6 [K04871]
* CACNG7 (140340967): voltage-dependent calcium channel gamma-7 [K04872]
* ERBB2 (140333315): receptor tyrosine-protein kinase erbB-2 [K05083; EC 2.7.10.1]
* ERBB3 (140328838): receptor tyrosine-protein kinase erbB-3 [K05084; EC 2.7.10.1]
* ERBB4 (140335704): receptor tyrosine-protein kinase erbB-4 [K05085; EC 2.7.10.1]
* IGF1R (140324625): insulin-like growth factor 1 receptor [K05087; EC 2.7.10.1]
* PDGFRB (140323476): platelet-derived growth factor receptor beta [K05089; EC 2.7.10.1]
* CSF1R (140323478): macrophage colony-stimulating factor 1 receptor [K05090; EC 2.7.10.1]
* KIT (140327068): proto-oncogene tyrosine-protein kinase Kit [K05091; EC 2.7.10.1]
* FLT3 (140322556): fms-related tyrosine kinase 3 [K05092; EC 2.7.10.1]
* FGFR2 (140340109): (RefSeq) fibroblast growth factor receptor 2 isoform X1 [K05093; EC 2.7.10.1]
* FGFR3 (140327249): fibroblast growth factor receptor 3 [K05094; EC 2.7.10.1]
* FGFR4 (140323725): fibroblast growth factor receptor 4 [K05095; EC 2.7.10.1]
* FLT1 (140321059): FMS-like tyrosine kinase 1 [K05096; EC 2.7.10.1]
* 140344309: FMS-like tyrosine kinase 1 [K05096; EC 2.7.10.1]
* FLT4 (140323481): FMS-like tyrosine kinase 4 [K05097; EC 2.7.10.1]
* KDR (140327067): kinase insert domain protein receptor [K05098; EC 2.7.10.1]
* MET (140324015): proto-oncogene tyrosine-protein kinase Met [K05099; EC 2.7.10.1]
* EPHA2 (140340535): Eph receptor A2 [K05103; EC 2.7.10.1]
* TEK (140326056): endothelial-specific receptor tyrosine kinase [K05121; EC 2.7.10.1]
* RET (140339316): proto-oncogene tyrosine-protein kinase Ret [K05126; EC 2.7.10.1]
* VEGFA (140329644): (RefSeq) vascular endothelial growth factor A, long form isoform X1 [K05448]
* VEGFC (140326990): vascular endothelial growth factor C/D [K05449]
* VEGFD (140344283): vascular endothelial growth factor C/D [K05449]
* PDGFD (140325018): platelet derived growth factor C/D [K05450]
* PDGFC (140326936): platelet derived growth factor C/D [K05450]
* GDNF (140334316): glial cell derived neurotrophic factor [K05452]
* IGF1 (140323785): insulin-like growth factor 1 [K05459]
* HGF (140324133): (RefSeq) hepatocyte growth factor isoform X1 [K05460]
* KITLG (140322455): KIT ligand [K05461]
* EFNA2 (140326336): (RefSeq) ephrin-A2 [K05462]
* EFNA5 (140334037): (RefSeq) ephrin-A5 isoform X1 [K05462]
* EFNA4 (140342208): (RefSeq) ephrin-A4 isoform X1 [K05462]
* EFNA1 (140342252): (RefSeq) ephrin-A1 [K05462]
* EFNA3 (140342449): (RefSeq) ephrin-A3 [K05462]
* ANGPT1 (140330557): angiopoietin 1 [K05465]
* ANGPT2 (140328657): angiopoietin 2 [K05466]
* 140336654: angiopoietin 2 [K05466]
* CDC25B (140327598): M-phase inducer phosphatase 2 [K05866; EC 3.1.3.48]
* PPP3R1 (140329359): serine/threonine-protein phosphatase 2B regulatory subunit [K06268]
* IKBKB (140322337): inhibitor of nuclear factor kappa-B kinase subunit beta [K07209; EC 2.7.11.10]
* IKBKG (140344464): inhibitor of nuclear factor kappa-B kinase subunit gamma [K07210]
* KRAS (140323137): GTPase KRas [K07827]
* 140341425: GTPase KRas [K07827]
* NRAS (140340782): GTPase NRas [K07828]
* RRAS2 (140338234): Ras-related protein R-Ras2 [K07830]
* RRAS (140341494): Ras-related protein R-Ras2 [K07830]
* MRAS (140335373): Ras-related protein M-Ras [K07831]
* 140321086: Ras-related protein Rap-1B [K07836]
* RAP1B (140323909): Ras-related protein Rap-1B [K07836]
* RAC2 (140337342): Ras-related C3 botulinum toxin substrate 2 [K07860]
* RAC3 (140325517): Ras-related C3 botulinum toxin substrate 3 [K07861]
* RAPGEF2 (140326946): Rap guanine nucleotide exchange factor 2 [K08018]
* NF1 (140326397): neurofibromin 1 [K08052]
* RASA2 (140328244): Ras GTPase-activating protein 2 [K08053]
* 140339561: protransforming growth factor alpha-like [K08774]
* ARAF (140343608): A-Raf proto-oncogene serine/threonine-protein kinase [K08845; EC 2.7.11.1]
* AREG (140326703): (RefSeq) amphiregulin [K09782]
* 140326704: epiregulin [K09784]
* RASGRF2 (140334095): Ras-specific guanine nucleotide-releasing factor 2 [K12326]
* RASGRP2 (140338675): RAS guanyl-releasing protein 2 [K12361]
* RASGRP3 (140329136): RAS guanyl-releasing protein 3 [K12362]
* NTF4 (140340557): neurotrophin 4 [K12457]
* TGFB1 (140342967): (RefSeq) transforming growth factor beta-1 proprotein [K13375]
* 140329539: transforming growth factor beta-2 proprotein-like [K13376]
* IGF2 (140337880): (RefSeq) insulin-like growth factor 2 isoform X1 [K13769]
* 140340890: insulin-like growth factor 3.L [K13769]
* 140341768: cytosolic phospholipase A2 delta-like [K16342; EC 3.1.1.4]
* 140341858: cytosolic phospholipase A2 beta-like isoform X1 [K16342; EC 3.1.1.4]
* 140337802: ribosomal protein S6 kinase alpha-4 [K16510; EC 2.7.11.1]
* NFATC3 (140338688): nuclear factor of activated T-cells, cytoplasmic 3 [K17333]
* PDGFB (140337379): (RefSeq) platelet-derived growth factor subunit B [K17386]
* DUSP3 (140333341): dual specificity protein phosphatase 3 [K17614; EC 3.1.3.16, 3.1.3.48]
* PTPN5 (140338145): tyrosine-protein phosphatase non-receptor type 5 [K18018; EC 3.1.3.48]
* FGF2 (140326836): (RefSeq) fibroblast growth factor 2 [K18497]
* PRKCB (140335156): classical protein kinase C beta type [K19662; EC 2.7.11.13]
* PRKCG (140340211): classical protein kinase C gamma type [K19663; EC 2.7.11.13]
* DUSP10 (140329549): dual specificity protein phosphatase 10 [K20216; EC 3.1.3.16, 3.1.3.48]
* 140337662: dual specificity protein phosphatase 10 [K20216; EC 3.1.3.16, 3.1.3.48]
* DUSP1 (140323671): dual specificity protein phosphatase 1 [K21278; EC 3.1.3.16, 3.1.3.48]
* DUSP6 (140323842): dual specificity protein phosphatase 6 [K21946; EC 3.1.3.16, 3.1.3.48]
* FGF23 (140323374): (RefSeq) fibroblast growth factor 23 [K22428]
* FGF21 (140341246): (RefSeq) fibroblast growth factor 21 [K22429]
* FGF19 (140338623): (RefSeq) fibroblast growth factor 19 [K22603]
* ARTN (140336314): artemin [K25415]
